Organism: Caryophanon latum. Proteins placed by automatic annotation (unreviewed entries).

Member: thymidylate synthase (EC 2.1.1.45). Genes: thyA (A6K76_02015, A0A1C0YUK7)
  dUMP + (6R)-5,10-methylene-5,6,7,8-tetrahydrofolate = 7,8-dihydrofolate + dTMP [RHEA:12104]

Pathway: dTTP biosynthesis (pyrimidine metabolism) in Caryophanon latum.
